Conversion of Succinate to Propanoate (SMP0331572, PW337269)

Organism: Brachyspira pilosicoli B2904
Category: Metabolite Pathway / Metabolic
Propagated by homology from SMP0002070

Summary:
The enzymes involved in the decarboxylation of succinate to propionate are encoded in the Escherichia coli operon. A CoA transferase reaction is catalyzed by YgfH with succinyl CoA and propionyl CoA donating and succinate and propionate accepting. Sbm, sleeping beauty mutase or methylmalonyl-CoA mutase, is an apoenzyme that is activated by binding of adenosylcobalamin. Sbm catalyzes the methylmalonyl CoA mutase reaction. The metabolic function if this pathway is still unknown.

Compounds and other labels in the diagram:
Adenosylcobalamin; Carbon dioxide; Hydrogen Ion; Propionic acid; Propionyl-CoA; R-Methylmalonyl-CoA; Succinic acid; Succinyl-CoA